EMBL GEMs Endozoicomonas atrinae WP70: Cell Envelope Biosynthesis
Organism: Endozoicomonas atrinae WP70
99 reactions and 58 genes.
The model file names no subsystems; reactions are grouped by the subsystem or pathway that their identifiers have in BiGG, VMH, KEGG or MetaCyc, so a group may be only a fragment of its pathway.

- Acetoacetyl-ACP + H+ + NADPH <=> (3R)-3-Hydroxyacyl-[acyl-carrier protein] + NADP+ in the cytosol. 3-oxoacyl-[acyl-carrier-protein] reductase (n-C4:0) (EC 1.1.1.100), encoded by WP_066014040.1 or WP_066015173.1 or WP_066015918.1 or WP_066016647.1 or WP_066016806.1 or WP_066017718.1.
- (3R)-3-Hydroxyacyl-[acyl-carrier protein] => But-2-enoyl-[acyl-carrier protein] + H2O in the cytosol. 3-hydroxyacyl-[acyl-carrier-protein] dehydratase (n-C4:0) (EC 4.2.1.58), encoded by WP_066014914.1.
- But-2-enoyl-[acyl-carrier protein] + H+ + NADH => Butyryl-ACP (n-C4:0ACP) + NAD+ in the cytosol. Enoyl-[acyl-carrier-protein] reductase (NADH) (n-C4:0) (EC 2.3.1.-), encoded by WP_066014834.1.
- Butyryl-ACP (n-C4:0ACP) + H+ + Malonyl-[acyl-carrier protein] => 3-Oxohexanoyl-[acyl-carrier protein] + Acyl carrier protein + CO2 in the cytosol. 3-oxoacyl-[acyl-carrier-protein] synthase (n-C6:0) (EC 2.3.1.86), encoded by WP_066014904.1 or WP_066016654.1 or WP_066016656.1 or WP_066016762.1 or WP_066016814.1.
- 3-Oxohexanoyl-[acyl-carrier protein] + H+ + NADPH <=> (R)-3-Hydroxyhexanoyl-[acyl-carrier protein] + NADP+ in the cytosol. 3-oxoacyl-[acyl-carrier-protein] reductase (n-C6:0) (EC 2.3.1.86), encoded by WP_066014040.1 or WP_066015173.1 or WP_066015918.1 or WP_066016647.1 or WP_066016806.1 or WP_066017718.1.
- (R)-3-Hydroxyhexanoyl-[acyl-carrier protein] => H2O + Trans-Hex-2-enoyl-[acyl-carrier protein] in the cytosol. 3-hydroxyacyl-[acyl-carrier-protein] dehydratase (n-C6:0) (EC 4.2.1.59), encoded by WP_066014914.1.
- H+ + NADH + Trans-Hex-2-enoyl-[acyl-carrier protein] => Hexanoyl-ACP (n-C6:0ACP) + NAD+ in the cytosol. Enoyl-[acyl-carrier-protein] reductase (NADH) (n-C6:0) (EC 2.3.1.-), encoded by WP_066014834.1.
- H+ + Hexanoyl-ACP (n-C6:0ACP) + Malonyl-[acyl-carrier protein] => 3-Oxooctanoyl-[acyl-carrier protein] + Acyl carrier protein + CO2 in the cytosol. 3-oxoacyl-[acyl-carrier-protein] synthase (n-C8:0) (EC 2.3.1.86), encoded by WP_066014904.1 or WP_066016654.1 or WP_066016656.1 or WP_066016762.1 or WP_066016814.1.
- 3-Oxooctanoyl-[acyl-carrier protein] + H+ + NADPH <=> (R)-3-Hydroxyoctanoyl-[acyl-carrier protein] + NADP+ in the cytosol. 3-oxoacyl-[acyl-carrier-protein] reductase (n-C8:0) (EC 2.3.1.86), encoded by WP_066014040.1 or WP_066015173.1 or WP_066015918.1 or WP_066016647.1 or WP_066016806.1 or WP_066017718.1.
- (R)-3-Hydroxyoctanoyl-[acyl-carrier protein] => H2O + Trans-Oct-2-enoyl-[acyl-carrier protein] in the cytosol. 3-hydroxyacyl-[acyl-carrier-protein] dehydratase (n-C8:0) (EC 4.2.1.59), encoded by WP_066014914.1.
- H+ + NADH + Trans-Oct-2-enoyl-[acyl-carrier protein] => NAD+ + Octanoyl-ACP (n-C8:0ACP) in the cytosol. Enoyl-[acyl-carrier-protein] reductase (NADH) (n-C8:0) (EC 2.3.1.-), encoded by WP_066014834.1.
- H+ + Malonyl-[acyl-carrier protein] + Octanoyl-ACP (n-C8:0ACP) => 3-Oxodecanoyl-[acyl-carrier protein] + Acyl carrier protein + CO2 in the cytosol. 3-oxoacyl-[acyl-carrier-protein] synthase (n-C10:0) (EC 2.3.1.86), encoded by WP_066014904.1 or WP_066016654.1 or WP_066016656.1 or WP_066016762.1 or WP_066016814.1.
- 3-Oxodecanoyl-[acyl-carrier protein] + H+ + NADPH <=> (R)-3-Hydroxydecanoyl-[acyl-carrier protein] + NADP+ in the cytosol. 3-oxoacyl-[acyl-carrier-protein] reductase (n-C10:0) (EC 2.3.1.86), encoded by WP_066014040.1 or WP_066015173.1 or WP_066015918.1 or WP_066016647.1 or WP_066016806.1 or WP_066017718.1.
- (R)-3-Hydroxydecanoyl-[acyl-carrier protein] => H2O + Trans-Dec-2-enoyl-[acyl-carrier protein] in the cytosol. 3-hydroxyacyl-[acyl-carrier-protein] dehydratase (n-C10:0) (EC 4.2.1.59), encoded by WP_066014914.1.
- H+ + NADH + Trans-Dec-2-enoyl-[acyl-carrier protein] => Decanoyl-ACP (n-C10:0ACP) + NAD+ in the cytosol. Enoyl-[acyl-carrier-protein] reductase (NADH) (n-C10:0) (EC 2.3.1.-), encoded by WP_066014834.1.
- Decanoyl-ACP (n-C10:0ACP) + H+ + Malonyl-[acyl-carrier protein] => 3-Oxododecanoyl-[acyl-carrier protein] + Acyl carrier protein + CO2 in the cytosol. 3-oxoacyl-[acyl-carrier-protein] synthase (n-C12:0) (EC 2.3.1.86), encoded by WP_066014904.1 or WP_066016654.1 or WP_066016656.1 or WP_066016762.1 or WP_066016814.1.
- 3-Oxododecanoyl-[acyl-carrier protein] + H+ + NADPH <=> (R)-3-Hydroxydodecanoyl-[acyl-carrier protein] + NADP+ in the cytosol. 3-oxoacyl-[acyl-carrier-protein] reductase (n-C12:0) (EC 2.3.1.86), encoded by WP_066014040.1 or WP_066015173.1 or WP_066015918.1 or WP_066016647.1 or WP_066016806.1 or WP_066017718.1.
- (R)-3-Hydroxydodecanoyl-[acyl-carrier protein] => H2O + Trans-Dodec-2-enoyl-[acyl-carrier protein] in the cytosol. 3-hydroxyacyl-[acyl-carrier-protein] dehydratase (n-C12:0) (EC 4.2.1.59), encoded by WP_066014914.1.
- H+ + NADH + Trans-Dodec-2-enoyl-[acyl-carrier protein] => Dodecanoyl-ACP (n-C12:0ACP) + NAD+ in the cytosol. Enoyl-[acyl-carrier-protein] reductase (NADH) (n-C12:0) (EC 2.3.1.-), encoded by WP_066014834.1.
- Dodecanoyl-ACP (n-C12:0ACP) + H+ + Malonyl-[acyl-carrier protein] => 3-Oxotetradecanoyl-[acyl-carrier protein] + Acyl carrier protein + CO2 in the cytosol. 3-oxoacyl-[acyl-carrier-protein] synthase (n-C14:0) (EC 2.3.1.86), encoded by WP_066014904.1 or WP_066016654.1 or WP_066016656.1 or WP_066016762.1 or WP_066016814.1.
- 3-Oxotetradecanoyl-[acyl-carrier protein] + H+ + NADPH <=> (R)-3-Hydroxytetradecanoyl-[acyl-carrier protein] + NADP+ in the cytosol. 3-oxoacyl-[acyl-carrier-protein] reductase (n-C14:0) (EC 2.3.1.86), encoded by WP_066014040.1 or WP_066015173.1 or WP_066015918.1 or WP_066016647.1 or WP_066016806.1 or WP_066017718.1.
- (R)-3-Hydroxytetradecanoyl-[acyl-carrier protein] => H2O + Trans-Tetradec-2-enoyl-[acyl-carrier protein] in the cytosol. 3-hydroxyacyl-[acyl-carrier-protein] dehydratase (n-C14:0) (EC 4.2.1.59), encoded by WP_066014914.1.
- H+ + NADH + Trans-Tetradec-2-enoyl-[acyl-carrier protein] => Myristoyl-ACP (n-C14:0ACP) + NAD+ in the cytosol. Enoyl-[acyl-carrier-protein] reductase (NADH) (n-C14:0) (EC 2.3.1.-), encoded by WP_066014834.1.
- H+ + Malonyl-[acyl-carrier protein] + Myristoyl-ACP (n-C14:0ACP) => 3-Oxohexadecanoyl-[acyl-carrier protein] + Acyl carrier protein + CO2 in the cytosol. 3-oxoacyl-[acyl-carrier-protein] synthase (n-C16:0) (EC 2.3.1.86), encoded by WP_066014904.1 or WP_066016654.1 or WP_066016656.1 or WP_066016762.1 or WP_066016814.1.
- 3-Oxohexadecanoyl-[acyl-carrier protein] + H+ + NADPH <=> R-3-hydroxypalmitoyl-[acyl-carrier protein] + NADP+ in the cytosol. 3-oxoacyl-[acyl-carrier-protein] reductase (n-C16:0) (EC 2.3.1.86), encoded by WP_066014040.1 or WP_066015173.1 or WP_066015918.1 or WP_066016647.1 or WP_066016806.1 or WP_066017718.1.
- R-3-hydroxypalmitoyl-[acyl-carrier protein] => H2O + Trans-Hexadec-2-enoyl-[acyl-carrier protein] in the cytosol. 3-hydroxyacyl-[acyl-carrier-protein] dehydratase (n-C16:0) (EC 4.2.1.59), encoded by WP_066014914.1.
- H+ + NADH + Trans-Hexadec-2-enoyl-[acyl-carrier protein] => NAD+ + Palmitoyl-ACP (n-C16:0ACP) in the cytosol. Enoyl-[acyl-carrier-protein] reductase (NADH) (n-C16:0) (EC 1.3.1.9), encoded by WP_066014834.1.
- H+ + Malonyl-[acyl-carrier protein] + Palmitoyl-ACP (n-C16:0ACP) => 3-Oxooctadecanoyl-[acyl-carrier protein] + Acyl carrier protein + CO2 in the cytosol. 3-oxoacyl-[acyl-carrier-protein] synthase (n-C18:0) (EC 2.3.1.41), encoded by WP_066014904.1 or WP_066016654.1 or WP_066016656.1 or WP_066016762.1 or WP_066016814.1.
- 3-Oxooctadecanoyl-[acyl-carrier protein] + H+ + NADPH <=> (R)-3-Hydroxyoctadecanoyl-[acyl-carrier protein] + NADP+ in the cytosol. 3-oxoacyl-[acyl-carrier-protein] reductase (n-C18:0) (EC 1.1.1.100), encoded by WP_066014040.1 or WP_066015173.1 or WP_066015918.1 or WP_066016647.1 or WP_066016806.1 or WP_066017718.1.
- (R)-3-Hydroxyoctadecanoyl-[acyl-carrier protein] => H2O + Trans-octadec-2-enoyl-[acyl-carrier protein] in the cytosol. 3-hydroxyacyl-[acyl-carrier-protein] dehydratase (n-C18:0) (EC 4.2.1.61), encoded by WP_066014914.1.
- H+ + NADH + Trans-octadec-2-enoyl-[acyl-carrier protein] => NAD+ + Octadecanoyl-ACP (n-C18:0ACP) in the cytosol. Enoyl-[acyl-carrier-protein] reductase (NADH) (n-C18:0) (EC 1.3.1.9), encoded by WP_066014834.1.
- Acyl carrier protein + ATP + Tetradecenoate (n-C14:1) => AMP + Diphosphate + Cis-tetradec-7-enoyl-[acyl-carrier protein] (n-C14:1) in the cytosol. Acyl-[acyl-carrier-protein] synthetase  (n-C14:1) (EC 6.2.1.20), no gene assigned.
- H+ + Malonyl-[acyl-carrier protein] + Cis-tetradec-7-enoyl-[acyl-carrier protein] (n-C14:1) => 3-oxo-cis-palm-9-eoyl-[acyl-carrier protein] + Acyl carrier protein + CO2 in the cytosol. 3-oxoacyl-[acyl-carrier-protein] synthase (n-C16:1) (EC 2.3.1.41), encoded by WP_066014904.1 or WP_066016654.1 or WP_066016656.1 or WP_066016762.1.
- 3-oxo-cis-palm-9-eoyl-[acyl-carrier protein] + H+ + NADPH => (R)-3-hydroxy-cis-palm-9-eoyl-[acyl-carrier protein] + NADP+ in the cytosol. 3-oxoacyl-[acyl-carrier-protein] reductase (n-C16:1) (EC 1.1.1.100), encoded by WP_066014040.1 or WP_066015173.1 or WP_066015918.1 or WP_066016647.1 or WP_066016806.1 or WP_066017718.1.
- (R)-3-hydroxy-cis-palm-9-eoyl-[acyl-carrier protein] => H2O + Trans-3-cis-9-palmitoleoyl-[acyl-carrier protein] in the cytosol. 3-hydroxyacyl-[acyl-carrier-protein] dehydratase (n-C16:1) (EC 4.2.1.61), encoded by WP_066014914.1.
- H+ + NADH + Trans-3-cis-9-palmitoleoyl-[acyl-carrier protein] => Cis-hexadec-9-enoyl-[acyl-carrier protein] (n-C16:1) + NAD+ in the cytosol. Enoyl-[acyl-carrier-protein] reductase (NADH) (n-C16:1) (EC 1.3.1.9), encoded by WP_066014834.1.
- H+ + Cis-hexadec-9-enoyl-[acyl-carrier protein] (n-C16:1) + Malonyl-[acyl-carrier protein] => 3-oxo-cis-vacc-11-enoyl-[acyl-carrier protein] + Acyl carrier protein + CO2 in the cytosol. 3-oxoacyl-[acyl-carrier-protein] synthase (n-C18:1) (EC 2.3.1.179), encoded by WP_066014904.1 or WP_066016654.1 or WP_066016656.1 or WP_066016762.1 or WP_066016814.1.
- 3-oxo-cis-vacc-11-enoyl-[acyl-carrier protein] + H+ + NADPH => (R)-3-hydroxy-cis-vacc-11-enoyl-[acyl-carrier protein] + NADP+ in the cytosol. 3-oxoacyl-[acyl-carrier-protein] reductase (n-C18:1) (EC 1.1.1.100), encoded by WP_066014040.1 or WP_066015173.1 or WP_066015918.1 or WP_066016647.1 or WP_066016806.1 or WP_066017718.1.
- (R)-3-hydroxy-cis-vacc-11-enoyl-[acyl-carrier protein] => H2O + Trans-3-cis-11-vacceoyl-[acyl-carrier protein] in the cytosol. 3-hydroxyacyl-[acyl-carrier-protein] dehydratase (n-C18:1) (EC 4.2.1.61), encoded by WP_066014914.1.
- H+ + NADH + Trans-3-cis-11-vacceoyl-[acyl-carrier protein] => NAD+ + Cis-octadec-11-enoyl-[acyl-carrier protein] (n-C18:1) in the cytosol. Enoyl-[acyl-carrier-protein] reductase (NADH) (n-C18:1) (EC 1.3.1.9), encoded by WP_066014834.1.
- Acyl carrier protein + ATP + Octadecanoate (n-C18:0) => AMP + Octadecanoyl-ACP (n-C18:0ACP) + Diphosphate in the cytosol. Acyl-[acyl-carrier-protein] synthetase  (n-C18:0) (EC 6.2.1.20), no gene assigned.
- Acyl carrier protein + ATP + Dodecanoate (n-C12:0) => AMP + Dodecanoyl-ACP (n-C12:0ACP) + Diphosphate in the cytosol. Acyl-[acyl-carrier-protein] synthetase  (n-C12:0) (EC 6.2.1.), no gene assigned.
- Trans-Dec-2-enoyl-[acyl-carrier protein] <=> Cis-dec-3-enoyl-[acyl-carrier protein] (n-C10:1) in the cytosol. Trans-2-decenoyl-ACP isomerase, encoded by WP_066014914.1.
- Cis-dec-3-enoyl-[acyl-carrier protein] (n-C10:1) + H+ + Malonyl-[acyl-carrier protein] => 3-oxo-cis-dodec-5-enoyl-[acyl-carrier protein] + Acyl carrier protein + CO2 in the cytosol. 3-oxoacyl-[acyl-carrier-protein] synthase (n-C12:1) (EC 2.3.1.41), encoded by WP_066014904.1 or WP_066016654.1 or WP_066016656.1 or WP_066016762.1.
- 3-oxo-cis-dodec-5-enoyl-[acyl-carrier protein] + H+ + NADPH => (R)-3-hydroxy-cis-dodec-5-enoyl-[acyl-carrier protein] + NADP+ in the cytosol. 3-oxoacyl-[acyl-carrier-protein] reductase (n-C12:1) (EC 1.1.1.100), encoded by WP_066014040.1 or WP_066015173.1 or WP_066015918.1 or WP_066016647.1 or WP_066016806.1 or WP_066017718.1.
- (R)-3-hydroxy-cis-dodec-5-enoyl-[acyl-carrier protein] => H2O + Trans-3-cis-5-dodecenoyl-[acyl-carrier protein] in the cytosol. 3-hydroxyacyl-[acyl-carrier-protein] dehydratase (n-C12:1) (EC 4.2.1.61), encoded by WP_066014914.1.
- H+ + NADH + Trans-3-cis-5-dodecenoyl-[acyl-carrier protein] => Cis-dodec-5-enoyl-[acyl-carrier protein] (n-C12:1) + NAD+ in the cytosol. Enoyl-[acyl-carrier-protein] reductase (NADH) (n-C12:1) (EC 1.3.1.9), encoded by WP_066014834.1.
- Cis-dodec-5-enoyl-[acyl-carrier protein] (n-C12:1) + H+ + Malonyl-[acyl-carrier protein] => 3-oxo-cis-myristol-7-eoyl-[acyl-carrier protein] + Acyl carrier protein + CO2 in the cytosol. 3-oxoacyl-[acyl-carrier-protein] synthase (n-C14:1) (EC 2.3.1.41), encoded by WP_066014904.1 or WP_066016654.1 or WP_066016656.1 or WP_066016762.1.
- 3-oxo-cis-myristol-7-eoyl-[acyl-carrier protein] + H+ + NADPH => (R)-3-hydroxy-cis-myristol-7-eoyl-[acyl-carrier protein] + NADP+ in the cytosol. 3-oxoacyl-[acyl-carrier-protein] reductase (n-C14:1) (EC 1.1.1.100), encoded by WP_066014040.1 or WP_066015173.1 or WP_066015918.1 or WP_066016647.1 or WP_066016806.1 or WP_066017718.1.
- (R)-3-hydroxy-cis-myristol-7-eoyl-[acyl-carrier protein] => H2O + Trans-3-cis-7-myristoleoyl-[acyl-carrier protein] in the cytosol. 3-hydroxyacyl-[acyl-carrier-protein] dehydratase (n-C14:1) (EC 4.2.1.61), encoded by WP_066014914.1.
- H+ + NADH + Trans-3-cis-7-myristoleoyl-[acyl-carrier protein] => NAD+ + Cis-tetradec-7-enoyl-[acyl-carrier protein] (n-C14:1) in the cytosol. Enoyl-[acyl-carrier-protein] reductase (NADH) (n-C14:1) (EC 1.3.1.9), encoded by WP_066014834.1.
- 2 D-Alanine + ATP <=> ADP + D-Alanyl-D-alanine + H+ + Phosphate in the cytosol. D-alanine-D-alanine ligase (reversible) (EC 6.3.2.4), encoded by WP_066014012.1 or WP_083232352.1.
- D-Alanyl-D-alanine + ATP + UDP-N-acetylmuramoyl-L-alanyl-D-gamma-glutamyl-meso-2,6-diaminopimelate => ADP + H+ + Phosphate + UDP-N-acetylmuramoyl-L-alanyl-D-glutamyl-meso-2,6-diaminopimeloyl-D-alanyl-D-alanine in the cytosol. UDP-N-acetylmuramoyl-L-alanyl-D-glutamyl-meso-2,6-diaminopimeloyl-D-alanyl-D-alanine synthetase (EC 6.3.2.10), encoded by WP_066014017.1.
- Undecaprenyl phosphate + UDP-N-acetylmuramoyl-L-alanyl-D-glutamyl-meso-2,6-diaminopimeloyl-D-alanyl-D-alanine => Undecaprenyl-diphospho-N-acetylmuramoyl-L-alanyl-D-glutamyl-meso-2,6-diaminopimeloyl-D-alanyl-D-alanine + UMP in the cytosol. Phospho-N-acetylmuramoyl-pentapeptide-transferase (meso-2,6-diaminopimelate) (EC 2.7.8.13), encoded by WP_066014016.1.
- UDP-N-acetyl-D-glucosamine + Undecaprenyl-diphospho-N-acetylmuramoyl-L-alanyl-D-glutamyl-meso-2,6-diaminopimeloyl-D-alanyl-D-alanine => H+ + Undecaprenyl-diphospho-N-acetylmuramoyl-(N-acetylglucosamine)-L-ala-D-glu-meso-2,6-diaminopimeloyl-D-ala-D-ala + UDP in the cytosol. UDP-N-acetylglucosamine-N-acetylmuramyl-(pentapeptide)pyrophosphoryl-undecaprenol N-acetylglucosamine transferase (EC 2.4.1.227), encoded by WP_066014014.1.
- Ethanolamine => Acetaldehyde + Ammonium in the cytosol. Ethanolamine ammonia-lyase (EC 4.3.1.7), encoded by (WP_066015347.1 and WP_066015348.1) or (WP_066015347.1 and WP_066017036.1).
- ATP [cytosol] + CoA [cytosol] + Decanoate (n-C10:0) [periplasm] + H+ [periplasm] => AMP [cytosol] + Decanoyl-CoA (n-C10:0CoA) [cytosol] + H+ [cytosol] + Diphosphate [cytosol]. Fatty-acid-CoA ligase (decanoate transport via vectoral Co-A coupling), encoded by WP_066013753.1 or WP_066015566.1 or WP_066016620.1 or WP_066016914.1 or WP_066018450.1.
- Decanoyl-CoA (n-C10:0CoA) + H2O => CoA + Decanoate (n-C10:0) + H+ in the cytosol. Fatty-acid-CoA thioesterase (decanoate) (EC 3.1.2.2), encoded by WP_066013311.1.
- ATP [cytosol] + CoA [cytosol] + Dodecanoate (n-C12:0) [periplasm] + H+ [periplasm] => AMP [cytosol] + Dodecanoyl-CoA (n-C12:0CoA) [cytosol] + H+ [cytosol] + Diphosphate [cytosol]. Fatty-acid-CoA ligase (dodecanoate transport via vectoral Co-A coupling), encoded by WP_066013753.1 or WP_066015566.1 or WP_066016620.1 or WP_066016914.1 or WP_066018450.1.
- Dodecanoyl-CoA (n-C12:0CoA) + H2O => CoA + Dodecanoate (n-C12:0) + H+ in the cytosol. Fatty-acid-CoA thioesterase (dodecanoate) (EC 3.1.2.2), encoded by WP_066013311.1.
- ATP [cytosol] + CoA [cytosol] + H+ [periplasm] + Tetradecanoate (n-C14:0) [periplasm] => AMP [cytosol] + H+ [cytosol] + Diphosphate [cytosol] + Tetradecanoyl-CoA (n-C14:0CoA) [cytosol]. Fatty-acid-CoA ligase (tetradecanoate transport via vectoral Co-A coupling), encoded by WP_066013753.1 or WP_066015566.1 or WP_066016620.1 or WP_066016914.1 or WP_066018450.1.
- H2O + Tetradecanoyl-CoA (n-C14:0CoA) => CoA + H+ + Tetradecanoate (n-C14:0) in the cytosol. Fatty-acid-CoA thioesterase (tetradecanoate) (EC 3.1.2.2), encoded by WP_066013311.1 or WP_066015602.1.
- ATP [cytosol] + CoA [cytosol] + H+ [periplasm] + Tetradecenoate (n-C14:1) [periplasm] => AMP [cytosol] + H+ [cytosol] + Diphosphate [cytosol] + Tetradecenoyl-CoA (n-C14:1CoA) [cytosol]. Fatty-acid-CoA ligase (tetradecenoate transport via vectoral Co-A coupling), encoded by WP_066016620.1 or WP_066016914.1 or WP_066018450.1.
- H2O + Tetradecenoyl-CoA (n-C14:1CoA) => CoA + H+ + Tetradecenoate (n-C14:1) in the cytosol. Fatty-acid-CoA thioesterase (tetradecenoate), encoded by WP_066013311.1.
- ATP [cytosol] + CoA [cytosol] + H+ [periplasm] + Hexadecanoate (n-C16:0) [periplasm] => AMP [cytosol] + H+ [cytosol] + Palmitoyl-CoA (n-C16:0CoA) [cytosol] + Diphosphate [cytosol]. Fatty-acid-CoA ligase (hexadecanoate transport via vectoral Co-A coupling), encoded by WP_066013753.1 or WP_066015566.1 or WP_066016620.1 or WP_066016914.1 or WP_066018450.1.
- H2O + Palmitoyl-CoA (n-C16:0CoA) => CoA + H+ + Hexadecanoate (n-C16:0) in the cytosol. Fatty-acid-CoA thioesterase (hexadecanoate) (EC 3.1.2.22), encoded by WP_066013311.1 or WP_066015602.1.
- ATP [cytosol] + CoA [cytosol] + H+ [periplasm] + Hexadecenoate (n-C16:1) [periplasm] => AMP [cytosol] + H+ [cytosol] + Hexadecenoyl-CoA (n-C16:1CoA) [cytosol] + Diphosphate [cytosol]. Fatty-acid-CoA ligase (hexadecenoate transport via vectoral Co-A coupling), encoded by WP_066016620.1 or WP_066016914.1 or WP_066018450.1.
- H2O + Hexadecenoyl-CoA (n-C16:1CoA) => CoA + H+ + Hexadecenoate (n-C16:1) in the cytosol. Fatty-acid-CoA thioesterase (hexadecenoate), encoded by WP_066013311.1 or WP_066015602.1.
- ATP [cytosol] + CoA [cytosol] + H+ [periplasm] + Octadecanoate (n-C18:0) [periplasm] => AMP [cytosol] + H+ [cytosol] + Diphosphate [cytosol] + Stearoyl-CoA (n-C18:0CoA) [cytosol]. Fatty-acid-CoA ligase (octadecanoate transport via vectoral Co-A coupling), encoded by WP_066016620.1 or WP_066016914.1 or WP_066018450.1.
- H2O + Stearoyl-CoA (n-C18:0CoA) => CoA + H+ + Octadecanoate (n-C18:0) in the cytosol. Fatty-acid-CoA thioesterase (octadecanoate) (EC 3.1.2.2), encoded by WP_066013311.1.
- ATP [cytosol] + CoA [cytosol] + H+ [periplasm] + Octadecenoate (n-C18:1) [periplasm] => AMP [cytosol] + H+ [cytosol] + Octadecenoyl-CoA (n-C18:1CoA) [cytosol] + Diphosphate [cytosol]. Fatty-acid-CoA ligase (octadecenoate transport via vectoral Co-A coupling), encoded by WP_066016620.1 or WP_066016914.1 or WP_066018450.1.
- H2O + Octadecenoyl-CoA (n-C18:1CoA) => CoA + H+ + Octadecenoate (n-C18:1) in the cytosol. Fatty-acid-CoA thioesterase (octadecenoate), encoded by WP_066013311.1.
- ATP [cytosol] + CoA [cytosol] + H+ [periplasm] + Hexanoate (n-C6:0) [periplasm] => AMP [cytosol] + H+ [cytosol] + Hexanoyl-CoA (n-C6:0CoA) [cytosol] + Diphosphate [cytosol]. Fatty-acid-CoA ligase (hexanoate transport via vectoral Co-A coupling), encoded by WP_066013753.1 or WP_066015566.1 or WP_066016620.1 or WP_066016914.1 or WP_066018450.1.
- H2O + Hexanoyl-CoA (n-C6:0CoA) => CoA + H+ + Hexanoate (n-C6:0) in the cytosol. Fatty-acid-CoA thioesterase (hexanoate), encoded by WP_066013311.1.
- ATP [cytosol] + CoA [cytosol] + H+ [periplasm] + Octanoate (n-C8:0) [periplasm] => AMP [cytosol] + H+ [cytosol] + Octanoyl-CoA (n-C8:0CoA) [cytosol] + Diphosphate [cytosol]. Fatty-acid-CoA ligase (octanoate transport via vectoral Co-A coupling), encoded by WP_066013753.1 or WP_066015566.1 or WP_066016620.1 or WP_066016914.1 or WP_066018450.1.
- H2O + Octanoyl-CoA (n-C8:0CoA) => CoA + H+ + Octanoate (n-C8:0) in the cytosol. Fatty-acid-CoA thioesterase (octanoate), encoded by WP_066013311.1.
- Acetyl-CoA + D-Glucosamine 1-phosphate => N-Acetyl-D-glucosamine 1-phosphate + CoA + H+ in the cytosol. Glucosamine-1-phosphate N-acetyltransferase (EC 2.3.1.157), encoded by WP_066015275.1.
- N-Acetyl-D-glucosamine 1-phosphate + H+ + UTP => Diphosphate + UDP-N-acetyl-D-glucosamine in the cytosol. UDP-N-acetylglucosamine diphosphorylase (EC 2.7.7.23), encoded by WP_066015275.1.
- Phosphoenolpyruvate + UDP-N-acetyl-D-glucosamine => Phosphate + UDP-N-acetyl-3-O-(1-carboxyvinyl)-D-glucosamine in the cytosol. UDP-N-acetylglucosamine 1-carboxyvinyltransferase (EC 2.5.1.7), encoded by WP_066014488.1.
- H+ + NADPH + UDP-N-acetyl-3-O-(1-carboxyvinyl)-D-glucosamine => NADP+ + UDP-N-acetylmuramate in the cytosol. UDP-N-acetylenolpyruvoylglucosamine reductase (EC 1.3.1.98), encoded by WP_066015620.1.
- L-Alanine + ATP + UDP-N-acetylmuramate => ADP + H+ + Phosphate + UDP-N-acetylmuramoyl-L-alanine in the cytosol. UDP-N-acetylmuramoyl-L-alanine synthetase (EC 6.3.2.8), encoded by WP_066014013.1.
- ATP + D-Glutamate + UDP-N-acetylmuramoyl-L-alanine => ADP + H+ + Phosphate + UDP-N-acetylmuramoyl-L-alanyl-D-glutamate in the cytosol. UDP-N-acetylmuramoyl-L-alanyl-D-glutamate synthetase (EC 6.3.2.9), encoded by WP_083232420.1.
- Meso-2,6-Diaminoheptanedioate + ATP + UDP-N-acetylmuramoyl-L-alanyl-D-glutamate => ADP + H+ + Phosphate + UDP-N-acetylmuramoyl-L-alanyl-D-gamma-glutamyl-meso-2,6-diaminopimelate in the cytosol. UDP-N-acetylmuramoyl-L-alanyl-D-glutamyl-meso-2,6-diaminopimelate synthetase (EC 6.3.2.13), encoded by WP_083232421.1.
- DTTP + D-Glucose 1-phosphate + H+ => DTDPglucose + Diphosphate in the cytosol. Glucose-1-phosphate thymidylyltransferase (EC 2.7.7.24), encoded by WP_066015074.1 or WP_066017631.1.
- DTDPglucose => DTDP-4-dehydro-6-deoxy-D-glucose + H2O in the cytosol. DTDPglucose 4,6-dehydratase (EC 4.2.1.46), encoded by WP_066015071.1 or WP_066017632.1 or WP_066017635.1 or WP_066018470.1.
- DTDP-4-dehydro-6-deoxy-D-glucose => DTDP-4-dehydro-6-deoxy-L-mannose in the cytosol. DTDP-4-dehydrorhamnose 3,5-epimerase (EC 5.1.3.13), encoded by WP_066015073.1.
- DTDP-4-dehydro-6-deoxy-L-mannose + H+ + NADPH => DTDP-L-rhamnose + NADP+ in the cytosol. DTDP-4-dehydrorhamnose reductase (EC 1.1.1.133), encoded by WP_066015081.1 or WP_083232377.1.
- D-Glucose 1-phosphate + H+ + UTP => Diphosphate + UDPglucose in the cytosol. UTP-glucose-1-phosphate uridylyltransferase (irreversible) (EC 2.7.7.9), encoded by WP_066015038.1 or WP_066015063.1.
- H2O + 2 NAD+ + UDPglucose => 3 H+ + 2 NADH + UDP-D-glucuronate in the cytosol. UDPglucose 6-dehydrogenase (EC 1.1.1.22), encoded by WP_066014052.1 or WP_066015068.1.
- D-Fructose 6-phosphate + L-Glutamine => D-Glucosamine 6-phosphate + L-Glutamate in the cytosol. Glutamine-fructose-6-phosphate transaminase (EC 2.6.1.16), encoded by WP_066015274.1.
- D-Glucosamine 1-phosphate <=> D-Glucosamine 6-phosphate in the cytosol. Phosphoglucosamine mutase (EC 5.4.2.10), encoded by WP_066015782.1 or WP_066017431.1.
- D-Glutamate <=> L-Glutamate in the cytosol. Glutamate racemase (EC 5.1.1.3), encoded by WP_083232611.1.
- GDP + H+ + D-Mannose 1-phosphate => GDP-D-mannose + Phosphate in the cytosol. Mannose-1-phosphate guanylyltransferase (GDP) (EC 2.7.7.22), encoded by WP_066015402.1 or WP_066018124.1 or WP_083232634.1.
- GDP-D-mannose + H2O => GDP + H+ + D-Mannose in the cytosol. GDP-mannose mannosyl hydrolase, encoded by WP_066018123.1.
- H2O + 1D-myo-Inositol 1-phosphate => Myo-Inositol + Phosphate in the cytosol. Myo-inositol 1-phosphatase (EC 3.1.3.25), encoded by WP_066018407.1.
- H2O + 0.02 Phosphatidylglycerol (Ecoli) => H+ + 0.36 Hexadecanoate (n-C16:0) + 0.07 Hexadecenoate (n-C16:1) + 0.5 Octadecenoate (n-C18:1) + 0.02 Tetradecanoate (n-C14:0) + 0.05 Tetradecenoate (n-C14:1) + 0.02 Acyl-glycerophosphoglycerol (E.coli) in the cytosol. Phospholipase A (phosphatidylglycerol), encoded by WP_066013011.1.
- H2O + 0.02 Acyl-glycerophosphoglycerol (E.coli) => Glycerophosphoglycerol + H+ + 0.36 Hexadecanoate (n-C16:0) + 0.07 Hexadecenoate (n-C16:1) + 0.5 Octadecenoate (n-C18:1) + 0.02 Tetradecanoate (n-C14:0) + 0.05 Tetradecenoate (n-C14:1) in the cytosol. Lysophospholipase L (acyl-glycerophosphoglycerol), no gene assigned.
- H2O + Undecaprenyl diphosphate => H+ + Phosphate + Undecaprenyl phosphate in the cytosol. Undecaprenyl-diphosphatase, encoded by WP_066016759.1.
- H2O + Undecaprenyl diphosphate => H+ + Phosphate + Undecaprenyl phosphate in the extracellular space. Undecaprenyl-diphosphatase (periplasm), encoded by WP_066016759.1.